# Photosynthesis > photophosphorylation > chlororespiration > NADH dehydrogenase-like (NDH) complex > electron donor-binding subcomplex E

Organism: Chenopodium quinoa
Source: MapMan bin assignment (MapMan store resource 546)

Photosynthesis > photophosphorylation > chlororespiration > NADH dehydrogenase-like (NDH) complex > electron donor-binding subcomplex E > component NdhS (2):
aur62010844-ra, aur62019843-ra

Photosynthesis > photophosphorylation > chlororespiration > NADH dehydrogenase-like (NDH) complex > electron donor-binding subcomplex E > component NdhT (2):
aur62004631-ra, aur62022706-ra

Photosynthesis > photophosphorylation > chlororespiration > NADH dehydrogenase-like (NDH) complex > electron donor-binding subcomplex E > component NdhU (2):
- aur62009088-ra
- aur62020582-ra

Photosynthesis > photophosphorylation > chlororespiration > NADH dehydrogenase-like (NDH) complex > electron donor-binding subcomplex E > component NdhV (2):
aur62008046-ra, aur62028621-ra

Identifier: 1.1.8.1.5
Parent bin: Photosynthesis > photophosphorylation > chlororespiration > NADH dehydrogenase-like (NDH) complex
Child terms with annotated genes: Photosynthesis > photophosphorylation > chlororespiration > NADH dehydrogenase-like (NDH) complex > electron donor-binding subcomplex E > component NdhS (2); Photosynthesis > photophosphorylation > chlororespiration > NADH dehydrogenase-like (NDH) complex > electron donor-binding subcomplex E > component NdhT (2); Photosynthesis > photophosphorylation > chlororespiration > NADH dehydrogenase-like (NDH) complex > electron donor-binding subcomplex E > component NdhU (2); Photosynthesis > photophosphorylation > chlororespiration > NADH dehydrogenase-like (NDH) complex > electron donor-binding subcomplex E > component NdhV (2)
